A KEGG organism pathway
Organism: Cyanobacterium stanieri (Prokaryotes > Bacteria > Cyanobacteriota > Cyanobacterium)
The steps and any description are KEGG's general ones. This genome's genes are matched to them by orthology.

Reactions
- L-Selenocysteine => L-Alanine + Hydrogen selenide. L-Selenocysteine + Reduced acceptor <=> Hydrogen selenide + L-Alanine + Acceptor (R03599, EC 4.4.1.16). Catalysed by cysteine desulfurase / selenocysteine lyase: Cyast_1959.
- Selenate => Adenylyl selenate. ATP + Selenate <=> Diphosphate + Adenylyl selenate (R04929, EC 2.7.7.4). Catalysed by sulfate adenylyltransferase: Cyast_1464.
- Selenohomocysteine => L-Selenomethionine. Selenohomocysteine + 5-Methyltetrahydropteroyltri-L-glutamate <=> L-Selenomethionine + Tetrahydropteroyltri-L-glutamate (R09365, EC 2.1.1.13). Catalysed by 5-methyltetrahydrofolate--homocysteine methyltransferase: Cyast_1174.
- L-Selenomethionine => Selenomethionyl-tRNA(Met). ATP + L-Selenomethionine + tRNA(Met) <=> AMP + Diphosphate + Selenomethionyl-tRNA(Met) (R04773, EC 6.1.1.10). Catalysed by methionyl-tRNA synthetase: Cyast_0755.
- Selenite => Hydrogen selenide. Hydrogen selenide + 3 NADP+ + 3 H2O <=> Selenite + 3 NADPH + 5 H+ (R03596, EC 1.8.1.9). Catalysed by thioredoxin reductase (NADPH): Cyast_0464.
- Methylselenic acid => Methaneselenol. 2 NADPH + 2 H+ + Methylselenic acid <=> 2 NADP+ + 2 H2O + Methaneselenol (R09372, EC 1.8.1.9). Catalysed by thioredoxin reductase (NADPH): Cyast_0464.

The pathway described above: Selenocompound metabolism - Cyanobacterium stanieri
KEGG pathway csn00450
Class: Metabolism > Metabolism of other amino acids
